MapMan bin: Cell cycle organisation > cytokinesis > preprophase microtubule organization > TON1-TRM-PP2A (TTP) preprophase band formation complex
Species: Davidia involucrata
Database: MapMan bin assignment (PLAZA 5.0)
Identifier: 13.4.1.2
Parent bin: Cell cycle organisation > cytokinesis > preprophase microtubule organization
Child terms with annotated genes: Cell cycle organisation > cytokinesis > preprophase microtubule organization > TON1-TRM-PP2A (TTP) preprophase band formation complex > component TON1 (2); Cell cycle organisation > cytokinesis > preprophase microtubule organization > TON1-TRM-PP2A (TTP) preprophase band formation complex > component TRM (4); Cell cycle organisation > cytokinesis > preprophase microtubule organization > TON1-TRM-PP2A (TTP) preprophase band formation complex > catalytic component PP2A-phosphatase (4); Cell cycle organisation > cytokinesis > preprophase microtubule organization > TON1-TRM-PP2A (TTP) preprophase band formation complex > scaffolding component PP2A-phosphatase (2); Cell cycle organisation > cytokinesis > preprophase microtubule organization > TON1-TRM-PP2A (TTP) preprophase band formation complex > PP2A-phosphatase regulatory component TON2/FASS (2)

Cell cycle organisation > cytokinesis > preprophase microtubule organization > TON1-TRM-PP2A (TTP) preprophase band formation complex > component TON1 (2):
Dinv11820, Dinv31376

Cell cycle organisation > cytokinesis > preprophase microtubule organization > TON1-TRM-PP2A (TTP) preprophase band formation complex > component TRM (4):
- Dinv22769
- Dinv22770
- Dinv34934
- Dinv17428

Cell cycle organisation > cytokinesis > preprophase microtubule organization > TON1-TRM-PP2A (TTP) preprophase band formation complex > catalytic component PP2A-phosphatase (4):
Dinv30360, Dinv13112, Dinv43945, Dinv24932

Cell cycle organisation > cytokinesis > preprophase microtubule organization > TON1-TRM-PP2A (TTP) preprophase band formation complex > scaffolding component PP2A-phosphatase (2):
Dinv09810, Dinv01484

Cell cycle organisation > cytokinesis > preprophase microtubule organization > TON1-TRM-PP2A (TTP) preprophase band formation complex > PP2A-phosphatase regulatory component TON2/FASS (2):
- Dinv38310
- Dinv44407
